Organism: Paraburkholderia rhizosphaerae. Proteins placed by automatic annotation (unreviewed entries).

Sub-pathway: AMP from ADP
Step 1 of 1: adenylate kinase (EC 2.7.4.3). Genes: adk (BX592_10320, A0A4R8M1P3)
  AMP + ATP = 2 ADP [RHEA:12973]

Sub-pathway: AMP from adenine
Step 1 of 1: adenine phosphoribosyltransferase (EC 2.4.2.7). Genes: apt (BX592_103244, A0A4R8LZD6)
  AMP + diphosphate = 5-phospho-alpha-D-ribose 1-diphosphate + adenine [RHEA:16609]

Pathway: AMP biosynthesis via salvage pathway (purine metabolism) in Paraburkholderia rhizosphaerae.
